# Phytohormone action > ethylene > perception and signal transduction > receptor protein (ETR/ERS)

Organism: Lotus japonicus
Source: MapMan bin assignment (PLAZA 5.0)

Genes assigned to this bin (6):
- Lj5g0015484
- Lj5g0004883
- Lj3g0025459
- Lj1g0016132
- Lj1g0014358
- Lj6g0006586

Identifier: 11.5.2.1
Parent bin: Phytohormone action > ethylene > perception and signal transduction
